Target: IFNA4
Organism: Homo sapiens
Evidence: text mining, prediction, high-throughput screens or automatic expansion of pathway diagrams; not curated as such by hand
Identifier: P05014
Protein name: Interferon alpha-4

Text-mined or predicted regulation:
1. NFKB1 complex induces transcription of IFNA4 [ExTRI; PMID 9446577]
2. NFKB1+NFKB2 complex induces transcription of IFNA4 [ExTRI; PMID 9446577]
3. NFKB1+REL complex induces transcription of IFNA4 [ExTRI; PMID 9446577]
4. NFKB1+RELA complex induces transcription of IFNA4 [ExTRI; PMID 9446577]
5. NFKB1+RELB complex induces transcription of IFNA4 [ExTRI; PMID 9446577]
6. NFKB2 complex induces transcription of IFNA4 [ExTRI; PMID 9446577]
7. NFKB2+REL complex induces transcription of IFNA4 [ExTRI; PMID 9446577]
8. NFKB2+RELA complex induces transcription of IFNA4 [ExTRI; PMID 9446577]
9. NFKB2+RELB complex induces transcription of IFNA4 [ExTRI; PMID 9446577]
10. PITX1 (Pituitary homeobox 1) induces transcription of IFNA4 [ExTRI; PMID 12242290]
11. REL complex induces transcription of IFNA4 [ExTRI; PMID 9446577]
12. RELA (Transcription factor p65) induces transcription of IFNA4 [ExTRI; PMID 9446577]
13. RELA complex induces transcription of IFNA4 [ExTRI; PMID 9446577]
14. RELA+RELB complex induces transcription of IFNA4 [ExTRI; PMID 9446577]
15. RELB complex induces transcription of IFNA4 [ExTRI; PMID 9446577]
16. REL+RELA complex induces transcription of IFNA4 [ExTRI; PMID 9446577]
17. REL+RELB complex induces transcription of IFNA4 [ExTRI; PMID 9446577]